Pathway: Bacterial chemotaxis - Arcobacter porcinus
KEGG pathway apoc02030
Organism: Arcobacter porcinus (Prokaryotes > Bacteria > Campylobacterota > Arcobacter)
Genes are placed on KEGG's reference pathway by orthology. The organism may not use every step.
Class: Cellular Processes > Cell motility

Interactions and regulation (reference wiring, genes placed by orthology)
* Key: -> activation, -| inhibition, => induced expression, =| repressed expression, --- binding, -+- dissociation, ..> indirect effect, -/- lost interaction, ... state change.
* cheA -> cheY1/cheY2; cheB; cheV (phosphorylation)
* cheB -> APORC_0208 [mcp] group (APORC_0208 [mcp], APORC_0345 [mcp], APORC_0558 [mcp], APORC_0635 [mcp], APORC_0638 [mcp], APORC_0769 [mcp], APORC_0943 [mcp], APORC_1374 [mcp], APORC_1832 [mcp], APORC_2050 [mcp]) (demethylation, inhibition)
* APORC_0208 [mcp] group -> the complex of cheW + cheA
* cheY1/cheY2 ..> the complex of fliN/fliY + fliM + fliG
* the complex of fliN/fliY + fliM + fliG ..> the complex of motA + motB/APORC_1194 [motB]
* cheD -> APORC_0208 [mcp] group
* cheR -> APORC_0208 [mcp] group (methylation, inhibition)
* fliN/fliY -| cheY1/cheY2 (dephosphorylation)

Genes
* APORC_0208: 4HB sensor-containing MCP-domain signal transduction protein [K03406]
* APORC_0345: Cache sensor-containing MCP-domain signal transduction protein [K03406]
* APORC_0558: MCP-domain signal transduction protein [K03406]
* APORC_0635: Cache sensor-containing MCP-domain signal transduction protein [K03406]
* APORC_0638: Cache sensor-containing MCP-domain signal transduction protein [K03406]
* APORC_0769: MCP-domain signal transduction protein [K03406]
* APORC_0943: Cache sensor-containing MCP-domain signal transduction protein (chemoreceptor zinc-binding domain) [K03406]
* APORC_1374: MCP-domain signal transduction protein [K03406]
* APORC_1832: Cache sensor-containing MCP-domain signal transduction protein [K03406]
* APORC_2050: MCP-domain signal transduction protein [K03406]
* cheA (APORC_0999): chemotaxis sensory histidine kinase [K03407; EC 2.7.13.3]
* cheW (APORC_1688): purine-binding chemotaxis protein CheW [K03408]
* cheY1 (APORC_0362): chemotaxis regulatory protein [K03413]
* cheY2 (APORC_0998): chemotaxis regulatory protein [K03413]
* cheB (APORC_1002): MCP protein-glutamate methylesterase (signal receiver domain) [K03412; EC 3.1.1.61, 3.5.1.44]
* cheV (APORC_0730): chemotaxis signal transduction protein CheV [K03415]
* cheD (APORC_1001): chemotaxis protein CheD [K03411; EC 3.5.1.44]
* cheR (APORC_1000): MCP protein methyltransferase [K00575; EC 2.1.1.80]
* fliG (APORC_0367): flagellar motor switch C-ring protein FliG [K02410]
* fliM (APORC_0222): flagellar motor switch C-ring protein FliM [K02416]
* fliN (APORC_0369): flagellar motor switch C-ring protein FliN [K02417]
* fliY (APORC_0375): flagellar motor switch C-ring protein FliY [K02417]
* motA (APORC_1732): flagellar motor stator protein [K02556]
* APORC_1194: MotB family protein [K02557]
* motB (APORC_1733): flagellar motor stator protein [K02557]
